MapMan bin: Cell cycle organisation > DNA replication > initiation > MCM8-9 auxiliary complex > component MCM8
Species: Oryza sativa Kitaake
Database: MapMan bin assignment (PLAZA 5.0)
Identifier: 13.2.2.2.1
Parent bin: Cell cycle organisation > DNA replication > initiation > MCM8-9 auxiliary complex

Genes assigned to this bin (1):
- OsKitaake05g190200
